UMP biosynthesis via de novo pathway in Tremella mesenterica

Class: Pyrimidine metabolism. Proteins placed by automatic annotation (unreviewed entries).

Sub-pathway: (S)-dihydroorotate from bicarbonate
Step 2 of 3: aspartate carbamoyltransferase (EC 2.1.3.2); carbamoyl-phosphate synthase (glutamine-hydrolyzing) (EC 6.3.5.5); carbamoyl-phosphate synthase (ammonia) (EC 6.3.4.16); glutaminase (EC 3.5.1.2). Genes: M231_07754 (A0A4V1M2Y6)
  carbamoyl phosphate + L-aspartate = N-carbamoyl-L-aspartate + phosphate + H(+) [RHEA:20013]
  hydrogencarbonate + L-glutamine + 2 ATP + H2O = carbamoyl phosphate + L-glutamate + 2 ADP + phosphate + 2 H(+) [RHEA:18633]
  hydrogencarbonate + NH4(+) + 2 ATP = carbamoyl phosphate + 2 ADP + phosphate + 2 H(+) [RHEA:18029]
  L-glutamine + H2O = L-glutamate + NH4(+) [RHEA:15889]

Sub-pathway: orotate from (S)-dihydroorotate (quinone route)
Step 1 of 1: dihydroorotate dehydrogenase (quinone) (EC 1.3.5.2). Genes: M231_01544 (A0A4Q1BSX1)
  (S)-dihydroorotate + a quinone = orotate + a quinol [RHEA:30187]

Sub-pathway: UMP from orotate
Step 2 of 2: orotidine-5'-phosphate decarboxylase (EC 4.1.1.23). Genes: M231_05221 (A0A4Q1BIP0)
  orotidine 5'-phosphate + H(+) = UMP + CO2 [RHEA:11596]

Not placed at a step:
Other members. Genes: M231_01888 (A0A4Q1BS54), M231_01026 (A0A4Q1BUJ4)
